Organism: Metschnikowia bicuspidata var. bicuspidata NRRL YB-4993. Proteins placed by automatic annotation (unreviewed entries).

Sub-pathway: dimethylallyl diphosphate from isopentenyl diphosphate
Step 1 of 1: isopentenyl-diphosphate Delta-isomerase (EC 5.3.3.2). Genes: METBIDRAFT_31159 (A0A1A0HDY1)
  isopentenyl diphosphate = dimethylallyl diphosphate [RHEA:23284]

Pathway: dimethylallyl diphosphate biosynthesis (isoprenoid biosynthesis) in Metschnikowia bicuspidata var. bicuspidata NRRL YB-4993.
